Formaldehyde degradation in Alsobacter soli

Class: One-carbon metabolism. Proteins placed by automatic annotation (unreviewed entries).

Sub-pathway: formate from formaldehyde (glutathione route)
Step 1 of 3: S-(hydroxymethyl)glutathione synthase (EC 4.4.1.22). Genes: gfa (SLNSH_09095, A0A2T1HUL8)
  S-(hydroxymethyl)glutathione = glutathione + formaldehyde [RHEA:22488]
